# Ubiquitin mediated proteolysis - Stomoxys calcitrans (stable fly)
KEGG pathway scac04120
Organism: Stomoxys calcitrans (stable fly) (Eukaryotes > Animals > Insects > Diptera)
Genes are placed on KEGG's reference pathway by orthology. The organism may not use every step.
Only part of this genome's gene assignments is listed here.
Class: Genetic Information Processing > Folding, sorting and degradation

[Genes]
  106094047: ubiquitin-conjugating enzyme E2 R [K02207; EC 2.3.2.23]
  RpL40 (106091625): ubiquitin-large subunit ribosomal protein L40e [K02927]
  RpS27A (106092727): ubiquitin-small subunit ribosomal protein S27Ae [K02977]
  SkpA (106085712): S-phase kinase-associated protein 1 [K03094]
  Traf6 (106087456): TNF receptor-associated factor 6 [K03175; EC 2.3.2.27]
  Uba1 (106091630): ubiquitin-activating enzyme E1 [K03178; EC 6.2.1.45]
  Cul1 (106094257): cullin homolog 1 [K03347]
  shtd (106081831): anaphase-promoting complex subunit 1 [K03348]
  blow (106081457): anaphase-promoting complex subunit 2 [K03349]
  Cdc27 (106086595): anaphase-promoting complex subunit 3 [K03350]
  APC4 (106080769): anaphase-promoting complex subunit 4 [K03351]
  ida (106086167): anaphase-promoting complex subunit 5 [K03352]
  Cdc16 (106082809): anaphase-promoting complex subunit 6 [K03353]
  APC7 (106094128): anaphase-promoting complex subunit 7 [K03354]
  Cdc23 (106084513): anaphase-promoting complex subunit 8 [K03355]
  APC10 (106083400): anaphase-promoting complex subunit 10 [K03357]
  lmgA (106093125): anaphase-promoting complex subunit 11 [K03358]
  106093231: F-box and leucine-rich repeat protein GRR1 [K03360]
  slmb (106096390): F-box/WD repeat-containing protein 11 isoform X1 [K03362]
  fzy (106084510): cell division cycle 20, cofactor of APC complex [K03363]
  fzr (106084121): cell division cycle 20-like protein 1, cofactor of APC complex [K03364]
  Roc1a (106096045): RING-box protein 1A [K03868; EC 2.3.2.32]
  106081111: cullin-3-like [K03869]
  Cul3 (106095486): cullin-3-like [K03869]
  Cul2 (106086647): cullin 2 [K03870]
  Vhl (106092991): von Hippel-Lindau disease tumor supressor [K03871]
  EloC (106087309): transcription elongation factor B polypeptide 1 [K03872]
  EloB (106090867): transcription elongation factor B polypeptide 2 [K03873]
  Skp2 (106080639): S-phase kinase-associated protein 2 isoform X1 [K03875]
  sina (106092179): E3 ubiquitin-protein ligase sina [K04506; EC 2.3.2.27]
  Ubc10 (106096250): ubiquitin-conjugating enzyme E2 L3 [K04552; EC 2.3.2.23]
  106089270: ubiquitin-conjugating enzyme E2 J2 [K04554; EC 2.3.2.23]
  Ubc7 (106093352): ubiquitin-conjugating enzyme E2 G2 [K04555; EC 2.3.2.23]
  park (106092853): E3 ubiquitin-protein ligase parkin [K04556; EC 2.3.2.31]
  Ubc4 (106084965): ubiquitin-conjugating enzyme (huntingtin interacting protein 2) [K04649; EC 2.3.2.23]
  Smurf (106096298): E3 ubiquitin-protein ligase Smurf1 [K04678; EC 2.3.2.26]
  Su(var)2-10 (106085267): E3 SUMO-protein ligase PIAS1 [K04706; EC 2.3.2.-]
  Cbl (106091075): E3 ubiquitin-protein ligase CBL-B-B [K04707; EC 2.3.2.27]
  Su(dx) (106084773): E3 ubiquitin-protein ligase Su(dx) [K05633; EC 2.3.2.26]
  vih (106087725): ubiquitin-conjugating enzyme E2 C [K06688; EC 2.3.2.23]
  eff (106088615): ubiquitin-conjugating enzyme E2 D [K06689; EC 2.3.2.23]
  RhoBTB (106096185): Rho-related BTB domain-containing protein 1/2 [K07868]
  106086651: ubiquitin B/C [K08770]
  106080897: E3 ubiquitin-protein ligase CHIP [K09561; EC 2.3.2.27]
  STUB1 (106085830): E3 ubiquitin-protein ligase CHIP [K09561; EC 2.3.2.27]
  ago (106090493): F-box\/WD repeat-containing protein 7 [K10260]
  Keap1 (106082190): kelch-like protein 19 [K10456]
  abo (106084330): de-etiolated-1 [K10571]
  Ubc6 (106084799): ubiquitin-conjugating enzyme E2-17 kDa [K10573; EC 2.3.2.23]
  Ube2g1 (106090271): ubiquitin-conjugating enzyme E2 G1 [K10575; EC 2.3.2.23]
  UbcE2H (106081925): ubiquitin-conjugating enzyme E2 H [K10576; EC 2.3.2.23]
  lwr (106094444): ubiquitin-conjugating enzyme E2 I [K10577]
  UbcE2M (106089834): ubiquitin-conjugating enzyme E2 M [K10579; EC 2.3.2.34]
  106085301: ubiquitin-conjugating enzyme E2 N [K10580; EC 2.3.2.23]
  106087045: ubiquitin-conjugating enzyme E2 O [K10581; EC 2.3.2.24]
  106082998: ubiquitin-conjugating enzyme E2 S [K10583; EC 2.3.2.23]
  Bruce (106093281): baculoviral IAP repeat-containing protein 6 (apollon) [K10586; EC 2.3.2.23]
  Ube3a (106088056): ubiquitin-protein ligase E3 A [K10587; EC 2.3.2.26]
  106093468: ubiquitin-protein ligase E3 B [K10588; EC 2.3.2.26]
  106089693: ubiquitin-protein ligase E3 C [K10589; EC 2.3.2.26]
  ctrip (106089842): E3 ubiquitin-protein ligase TRIP12 [K10590; EC 2.3.2.26]
  Nedd4 (106092293): E3 ubiquitin-protein ligase Nedd-4 isoform X1 [K10591; EC 2.3.2.26]
  hyd (106091645): E3 ubiquitin-protein ligase EDD1 [K10593; EC 2.3.2.26]
  HERC2 (106085523): probable E3 ubiquitin-protein ligase HERC2 [K10595; EC 2.3.2.26]
  Ube4B (106088436): ubiquitin conjugation factor E4 B [K10597; EC 2.3.2.27]
  106082656: peptidyl-prolyl cis-trans isomerase-like 2 [K10598; EC 5.2.1.8]
  Prp19 (106092806): pre-mRNA-processing factor 19 isoform X1 [K10599; EC 2.3.2.27]
  106086124: U-box domain-containing protein 5 [K10600; EC 2.3.2.27]
  sip3 (106083991): E3 ubiquitin-protein ligase synoviolin [K10601; EC 2.3.2.27]
  106090856: E3 ubiquitin-protein ligase FANCL [K10606; EC 2.3.2.27]
  131994759: E3 ubiquitin-protein ligase FANCL-like [K10606; EC 2.3.2.27]
  Cul4 (106091878): cullin-4A [K10609]
  pic (106089454): DNA damage-binding protein 1 [K10610]
  Roc2 (106083512): RING-box protein 2 [K10611]
  Cul5 (106081651): cullin-5 [K10612]
  Herc4 (106090917): E3 ubiquitin-protein ligase HERC4 [K10615; EC 2.3.2.26]
  Aos1 (106086865): ubiquitin-like 1-activating enzyme E1 A [K10684; EC 6.2.1.45]
  Uba2 (106092069): ubiquitin-like 1-activating enzyme E1 B [K10685; EC 6.2.1.45]
  Uba3 (106094881): NEDD8-activating enzyme E1 [K10686; EC 6.2.1.64]
  106080683: probable ubiquitin-conjugating enzyme E2 W-A [K10688; EC 2.3.2.23, 2.3.2.25]
  106089802: anaphase-promoting complex subunit 13 [K12456]
  Diap2 (106092843): baculoviral IAP repeat-containing protein 2/3 [K16060]
  Diap1 (106090691): baculoviral IAP repeat-containing protein 7/8 [K16061]
  106081534: ubiquitin-conjugating enzyme E2-24 kDa-like [K20217; EC 2.3.2.23]
  106089878: anaphase-promoting complex subunit 15 [K25228]
